Organism: Chrysemys picta bellii. Proteins placed by automatic annotation (unreviewed entries).

Sub-pathway: dTMP from thymine
Step 1 of 2: thymidine phosphorylase (EC 2.4.2.4); pyrimidine-nucleoside phosphorylase (EC 2.4.2.2). Genes: TYMP (A0A8C3P9A5)
  thymidine + phosphate = 2-deoxy-alpha-D-ribose 1-phosphate + thymine [RHEA:16037]

Pathway: dTMP biosynthesis via salvage pathway (pyrimidine metabolism) in Chrysemys picta bellii.
